D-ribose degradation in Rhizobium vallis

Class: Carbohydrate metabolism. Proteins placed by automatic annotation (unreviewed entries).

Sub-pathway: D-ribose 5-phosphate from beta-D-ribopyranose
Step 2 of 2: ribokinase (EC 2.7.1.15). Genes: rbsK (EFQ99_04725, A0A3S0TF53), rbsK (EFQ99_17870, A0A432PID1), rbsK (EFQ99_06095, A0A432PN40)
  D-ribose + ATP = D-ribose 5-phosphate + ADP + H(+) [RHEA:13697]
